Cholesterol metabolism in Bifidobacterium adolescentis ERR2221322
Subsystem of AGORA2 Bifidobacterium adolescentis ERR2221322, a genome-scale metabolic model of Bifidobacterium adolescentis ERR2221322, version 2.01. It holds 3 reactions and 1 gene.

reaction | equation | compartment | EC | gene rule | PMID
Dimethylallyltranstransferase | Dimethylallyl diphosphate + Isopentenyl diphosphate -> Geranyl diphosphate + Diphosphate | cytosol | 2.5.1.1 | unknown genes and ERR2221322.contigs.RAST.CDS.395 and unknown gene | -
Geranyltranstransferase | Geranyl diphosphate + Isopentenyl diphosphate -> Farnesyl diphosphate + Diphosphate | cytosol | 2.5.1.10 | unknown gene and ERR2221322.contigs.RAST.CDS.395 and unknown genes | -
Farnesyltranstransferase | Farnesyl diphosphate + Isopentenyl diphosphate -> 2-trans,6-trans,10-trans-geranylgeranyl diphosphate(3-) + Diphosphate | cytosol | 2.5.1.29 | ERR2221322.contigs.RAST.CDS.395 | -